Organism: Archaeoglobus veneficus SNP6. Proteins placed by automatic annotation (unreviewed entries).

Sub-pathway: dUMP from dCTP (dUTP route)
Step 2 of 2: dUTP diphosphatase (EC 3.6.1.23). Genes: dut (Arcve_0813, F2KRY7)
  dUTP + H2O = dUMP + diphosphate + H(+) [RHEA:10248]

Pathway: dUMP biosynthesis (pyrimidine metabolism) in Archaeoglobus veneficus SNP6.
